A KEGG organism pathway
Organism: Candidatus Blochmanniella camponoti (Prokaryotes > Bacteria > Enterobacteria > Blochmanniella)
Projected from a reference pathway through KEGG orthologs, so not all of it need apply to this organism.

[Reaction sequence 1 (genes listed for only part of it)]
(1) D-Glyceraldehyde 3-phosphate + Pyruvate <=> 1-Deoxy-D-xylulose 5-phosphate. Pyruvate + D-Glyceraldehyde 3-phosphate <=> 1-Deoxy-D-xylulose 5-phosphate + CO2 (R05636, EC 2.2.1.7). Catalysed by 1-deoxy-D-xylulose-5-phosphate synthase: dxs (M9394_02800).
(2) 1-Deoxy-D-xylulose 5-phosphate => 2-C-Methyl-D-erythritol 4-phosphate. 2-C-Methyl-D-erythritol 4-phosphate + NADP+ <=> 1-Deoxy-D-xylulose 5-phosphate + NADPH + H+ (R05688, EC 1.1.1.267). Catalysed by 1-deoxy-D-xylulose-5-phosphate reductoisomerase: ispC (M9394_02995).
(3) 2-C-Methyl-D-erythritol 4-phosphate => 4-(Cytidine 5'-diphospho)-2-C-methyl-D-erythritol. 2-C-Methyl-D-erythritol 4-phosphate + CTP <=> 4-(Cytidine 5'-diphospho)-2-C-methyl-D-erythritol + Diphosphate (R05633, EC 2.7.7.60). Catalysed by 2-C-methyl-D-erythritol 4-phosphate cytidylyltransferase: ispD (M9394_02440).
(4) 4-(Cytidine 5'-diphospho)-2-C-methyl-D-erythritol => 2-Phospho-4-(cytidine 5'-diphospho)-2-C-methyl-D-erythritol. 4-(Cytidine 5'-diphospho)-2-C-methyl-D-erythritol + ATP <=> 2-Phospho-4-(cytidine 5'-diphospho)-2-C-methyl-D-erythritol + ADP (R05634, EC 2.7.1.148). Catalysed by 4-diphosphocytidyl-2-C-methyl-D-erythritol kinase: ispE (M9394_00055).
(5) 2-Phospho-4-(cytidine 5'-diphospho)-2-C-methyl-D-erythritol => 2-C-Methyl-D-erythritol 2,4-cyclodiphosphate. 2-Phospho-4-(cytidine 5'-diphospho)-2-C-methyl-D-erythritol <=> 2-C-Methyl-D-erythritol 2,4-cyclodiphosphate + CMP (R05637, EC 4.6.1.12). Catalysed by 2-C-methyl-D-erythritol 2,4-cyclodiphosphate synthase: ispF (M9394_02445).
(6) 2-C-Methyl-D-erythritol 2,4-cyclodiphosphate => 1-Hydroxy-2-methyl-2-butenyl 4-diphosphate. 2-C-Methyl-D-erythritol 2,4-cyclodiphosphate + 2 Reduced ferredoxin <=> 1-Hydroxy-2-methyl-2-butenyl 4-diphosphate + H2O + 2 Oxidized ferredoxin (R08689, EC 1.17.7.1). Catalysed by (E)-4-hydroxy-3-methylbut-2-enyl-diphosphate synthase: ispG (M9394_01040). Alternatively: 1-Hydroxy-2-methyl-2-butenyl 4-diphosphate + H2O + Oxidized flavodoxin <=> 2-C-Methyl-D-erythritol 2,4-cyclodiphosphate + Reduced flavodoxin (R10859, EC 1.17.7.3). Catalysed by (E)-4-hydroxy-3-methylbut-2-enyl-diphosphate synthase: ispG.
(7) 1-Hydroxy-2-methyl-2-butenyl 4-diphosphate => Isopentenyl diphosphate. 1-Hydroxy-2-methyl-2-butenyl 4-diphosphate + 2 Reduced ferredoxin + 2 H+ <=> Isopentenyl diphosphate + 2 Oxidized ferredoxin + H2O (R05884, EC 1.17.7.4). Catalysed by 4-hydroxy-3-methylbut-2-en-1-yl diphosphate reductase: ispH (M9394_02205).
(8) Isopentenyl diphosphate <=> Dimethylallyl diphosphate. Reaction R01123. No gene is listed for this step.

[Reaction sequence 2 (genes listed for only part of it)]
(1) Dimethylallyl diphosphate + Isopentenyl diphosphate => Geranyl diphosphate. Dimethylallyl diphosphate + Isopentenyl diphosphate <=> Diphosphate + Geranyl diphosphate (R01658, EC 2.5.1.1). Catalysed by farnesyl diphosphate synthase: ispA (M9394_02805).
(2) Geranyl diphosphate + Isopentenyl diphosphate => trans,trans-Farnesyl diphosphate. Geranyl diphosphate + Isopentenyl diphosphate <=> Diphosphate + trans,trans-Farnesyl diphosphate (R02003, EC 2.5.1.10). Catalysed by farnesyl diphosphate synthase: ispA.
(3) trans,trans-Farnesyl diphosphate + Isopentenyl diphosphate => Geranylgeranyl diphosphate. Reaction R02061. No gene is listed for this step.

[Further reactions]
trans-Anhydromevalonate 5-phosphate => Isopentenyl phosphate. trans-Anhydromevalonate 5-phosphate <=> Isopentenyl phosphate + CO2 (R12895, EC 4.1.1.126). Catalysed by flavin prenyltransferase: M9394_00200.
1-Hydroxy-2-methyl-2-butenyl 4-diphosphate => Dimethylallyl diphosphate. Dimethylallyl diphosphate + 2 Oxidized ferredoxin + H2O <=> 1-Hydroxy-2-methyl-2-butenyl 4-diphosphate + 2 Reduced ferredoxin + 2 H+ (R08210, EC 1.17.7.4). Catalysed by 4-hydroxy-3-methylbut-2-en-1-yl diphosphate reductase: ispH.
trans,trans-Farnesyl diphosphate => di-trans,poly-cis-Undecaprenyl diphosphate. trans,trans-Farnesyl diphosphate + 8 Isopentenyl diphosphate <=> di-trans,poly-cis-Undecaprenyl diphosphate + 8 Diphosphate (R06447, EC 2.5.1.31). Catalysed by undecaprenyl diphosphate synthase: uppS (M9394_03000).
trans,trans-Farnesyl diphosphate => all-trans-Octaprenyl diphosphate. trans,trans-Farnesyl diphosphate + 5 Isopentenyl diphosphate <=> all-trans-Octaprenyl diphosphate + 5 Diphosphate (R09248, EC 2.5.1.90). Catalysed by octaprenyl-diphosphate synthase: ispB (M9394_02060).

Name of this pathway: Terpenoid backbone biosynthesis - Candidatus Blochmanniella camponoti
KEGG pathway bhb00900
Class: Metabolism > Metabolism of terpenoids and polyketides
